# Vancomycin resistance - Agrobacterium leguminum
KEGG pathway aleg01502
Organism: Agrobacterium leguminum (Prokaryotes > Bacteria > Alphaproteobacteria > Agrobacterium)
The steps and any description are KEGG's general ones. This genome's genes are matched to them by orthology.
Class: Human Diseases > Drug resistance: antimicrobial

Vancomycin (VCM) is a glycopeptide antibiotic agent that inhibits the synthesis of peptidolgycan in the production of bacterial cell walls. It is active in most Gram-positive bacteria and acts by binding to the D-Ala-D-Ala C-terminus of pentapeptide, thus blocking the addition of subunits to the peptidoglycan backbone. The resistance to VCM was first described among enterococci in the late 1980s in Europe. Subsequently, vancomycin-resistant enteococci (VRE) have been observed in many countries. The genes encoding resistance are carried on plasmids that can tranfer themselves from cell to cell and on tranponsons that can jump from plamids to the chromosome. Up to now, at least six resistance operon types are characterized, namely VanA, VanB, VanC, VanD, VanE and VanG. The VanA and VanB operons are detected on plasmids or in the chromosome, whereas the rest are found in the chromosome. In addition, Streptomyces, which is non-pathogenic, non-glycopeptide-producing actinomycete, also shows high-level resistance to VCM. In Streptomyces, novel genes (vanK and vanJ) are characterized with no counterparts found in the resistance clusters of pathogenic bacteria. The expression of vancomycin resistance pathway is induced by the VanS-VanR two component system, and D-Ala-D-Lac or D-Ala-D-Ser dipsipeptides are formed in place of D-Ala-D-Ala dipeptide. Thus, VCM cannot bind to pentadepsipeptide[D-Lac] or pentadepsipeptide[D-Ser]. The D-Ala-D-Lac variation shows high levels of resistance to VCM, especially in VanA type, wheras the D-Ala-D-Ser variation shows low levels of resistance. The modified pepidoglycan can interact with cross-linking enzymes (PBPs), thus cell wall is successfully formed.

Genes
* CFBP4996_08785: D-alanine--D-alanine ligase [K01921; EC 6.3.2.4]
* alr (CFBP4996_03790): alanine racemase [K01775; EC 5.1.1.1]
* alr (CFBP4996_15945): alanine racemase [K01775; EC 5.1.1.1]
* CFBP4996_08830: UDP-N-acetylmuramoylalanyl-D-glutamyl-2,6-diaminopimelate--D-alanyl-D-alanine ligase [K01929; EC 6.3.2.10]
* mraY (CFBP4996_08825): phospho-N-acetylmuramoyl-pentapeptide-transferase [K01000; EC 2.7.8.13]
* murG (CFBP4996_08810): undecaprenyldiphospho-muramoylpentapeptide beta-N-acetylglucosaminyltransferase [K02563; EC 2.4.1.227]
